Lipid A biosynthesis in Geitlerinema PCC 7407

Genome GCF_000317045.1 (Cyanobacteriota); 4 of 9 orthologous groups present.

- LpxA, Acyl-[acyl carrier protein]--UDP-N-acetylglucosamine O-acyltransferase (COG1043; EC 2.3.1.129): GEI7407_RS12025 (WP_015172453.1, 276 aa)
- LpxC, UDP-3-O-acyl-N-acetylglucosamine deacetylase (COG0774; EC 3.5.1.108): GEI7407_RS12035 (WP_015172455.1, 307 aa)
- LpxD, UDP-3-O-[3-hydroxymyristoyl] glucosamine N-acyltransferase (COG1044; EC 2.3.1.191): GEI7407_RS01035 (WP_041268226.1, 352 aa)
- LpxB, Lipid A disaccharide synthetase (COG0763; EC 2.4.1.182): GEI7407_RS10395 (WP_015172112.1, 431 aa), GEI7407_RS12020 (WP_015172452.1, 411 aa)
Not found in this genome: LpxK (COG1663), KdsA (COG2877), KdsB (COG1212), KdtA (COG1519), LpxP (COG1560)
